Protein homeostasis > ubiquitin-proteasome system > ubiquitin-fold protein conjugation > SUMO conjugation (sumoylation) > SUMO chain-forming-ligase E4 enzyme (PIAL)
Calamus simplicifolius, MapMan bin assignment (PLAZA 5.0)

Identifier: 19.2.2.2.5
Parent bin: Protein homeostasis > ubiquitin-proteasome system > ubiquitin-fold protein conjugation > SUMO conjugation (sumoylation)

Genes assigned to this bin (3):
- CALSI_Maker00047611
- CALSI_Maker00048989
- CALSI_Maker00020100
